Thiamine diphosphate biosynthesis in Vulpes vulpes

Class: Cofactor biosynthesis. Proteins placed by automatic annotation (unreviewed entries).

Sub-pathway: thiamine diphosphate from thiamine
Step 1 of 1. Genes: TPK1 (A0A3Q7TAH3)
  thiamine + UTP = thiamine diphosphate + UMP + H(+) [RHEA:79423]
